Organism: Pedobacter roseus. Proteins placed by automatic annotation (unreviewed entries).

Sub-pathway: thiamine phosphate from 4-amino-2-methyl-5-diphosphomethylpyrimidine and 4-methyl-5-(2-phosphoethyl)-thiazole
Step 1 of 1: thiamine phosphate synthase (EC 2.5.1.3). Genes: thiE (H9L23_20910, A0A7G9QDW5)
  2-(2-carboxy-4-methylthiazol-5-yl)ethyl phosphate + 4-amino-2-methyl-5-(diphosphooxymethyl)pyrimidine + 2 H(+) = thiamine phosphate + CO2 + diphosphate [RHEA:47848]
  4-methyl-5-(2-phosphooxyethyl)-thiazole + 4-amino-2-methyl-5-(diphosphooxymethyl)pyrimidine + H(+) = thiamine phosphate + diphosphate [RHEA:22328]
  2-[(2R,5Z)-2-carboxy-4-methylthiazol-5(2H)-ylidene]ethyl phosphate + 4-amino-2-methyl-5-(diphosphooxymethyl)pyrimidine + 2 H(+) = thiamine phosphate + CO2 + diphosphate [RHEA:47844]

Sub-pathway: thiamine diphosphate from thiamine phosphate
Step 1 of 1: thiamine-phosphate kinase (EC 2.7.4.16). Genes: thiL (H9L23_22160, A0A7G9QEJ8)
  thiamine phosphate + ATP = thiamine diphosphate + ADP [RHEA:15913]

Not placed at a step:
Member: phosphomethylpyrimidine synthase (EC 4.1.99.17). Genes: thiC (H9L23_20920, A0A7G9QDW7)
  5-amino-1-(5-phospho-beta-D-ribosyl)imidazole + S-adenosyl-L-methionine = 4-amino-2-methyl-5-(phosphooxymethyl)pyrimidine + CO + 5'-deoxyadenosine + formate + L-methionine + 3 H(+) [RHEA:24840]
Member: thiazole synthase (EC 2.8.1.10). Genes: thiG (H9L23_20905, A0A7G9QDW4)
  [ThiS sulfur-carrier protein]-C-terminal-Gly-aminoethanethioate + 2-iminoacetate + 1-deoxy-D-xylulose 5-phosphate = [ThiS sulfur-carrier protein]-C-terminal Gly-Gly + 2-[(2R,5Z)-2-carboxy-4-methylthiazol-5(2H)-ylidene]ethyl phosphate + 2 H2O + H(+) [RHEA:26297]

Pathway: thiamine diphosphate biosynthesis (cofactor biosynthesis) in Pedobacter roseus.
